Protein lipoylation via exogenous pathway in Plasmodium malariae

Class: Protein modification. Proteins placed by automatic annotation (unreviewed entries).

Sub-pathway: protein N(6)-(lipoyl)lysine from lipoate
Step 1 of 2: lipoate--protein ligase (EC 6.3.1.20). Genes: LipL1 (PMUG01_14031300, A0A1A8WBN4)
  L-lysyl-[lipoyl-carrier protein] + (R)-lipoate + ATP = N(6)-[(R)-lipoyl]-L-lysyl-[lipoyl-carrier protein] + AMP + diphosphate + H(+) [RHEA:49288]
